A KEGG organism pathway
Organism: Longinema margulisiae NS
Genes are placed on KEGG's reference pathway by orthology. The organism may not use every step.
Only part of this genome's gene assignments is listed here.

[Reactions]
- 2-Phospho-D-glycerate <=> 3-Phospho-D-glycerate (R01518, EC 5.4.2.12). Catalysed by 2,3-bisphosphoglycerate-independent phosphoglycerate mutase: BREVNS_0954.

Name of this pathway: Methane metabolism - Longinema margulisiae NS
KEGG pathway lmag00680
Class: Metabolism > Energy metabolism
